MapMan bin: Cell cycle organisation > DNA replication > elongation > DNA polymerase alpha complex > primase component POLA3
Species: Allium sativum
Database: MapMan bin assignment (PLAZA 5.0)
Identifier: 13.2.3.1.3
Parent bin: Cell cycle organisation > DNA replication > elongation > DNA polymerase alpha complex

Genes assigned to this bin (1):
- Asa6G01461
